beta-Lactam resistance - Marinobacter sp. JH2
KEGG pathway marj01501
Organism: Marinobacter sp. JH2 (Prokaryotes > Bacteria > other Gammaproteobacteria > Marinobacter)
Derived from the reference map by orthology, which does not show that the pathway is active here.
Class: Human Diseases > Drug resistance: antimicrobial

## Interactions and regulation (reference wiring, genes placed by orthology)
beta-Lactam antibiotics inhibits mrcA, mrdA, ftsI and the complex of bepE_1/bepE_2/bepE_3 + mdtA_1/mdtA_2/bepD + tolC.
beta-Lactam antibiotics indirectly activates ampG.
bepR represses expression of mdtA_1/mdtA_2/bepD and bepE_1/bepE_2/bepE_3.

## Genes
ampG (MARI_04950): protein AmpG [K08218]
bepR (MARI_31920): HTH-type transcriptional repressor BepR [K18135]
mdtA_1 (MARI_27920): multidrug resistance protein MdtA [K03585]
mdtA_2 (MARI_31670): multidrug resistance protein MdtA [K03585]
bepD (MARI_31930): efflux pump periplasmic linker BepD [K03585]
bepE_1 (MARI_27930): efflux pump membrane transporter BepE [K18138]
bepE_2 (MARI_31660): efflux pump membrane transporter BepE [K18138]
bepE_3 (MARI_31940): efflux pump membrane transporter BepE [K18138]
tolC (MARI_22550): outer membrane protein TolC [K12340]
mrcA (MARI_22320): penicillin-binding protein 1A [K05366; EC 2.4.99.28, 3.4.16.4]
mrdA (MARI_21050): peptidoglycan D,D-transpeptidase MrdA [K05515; EC 3.4.16.4]
ftsI (MARI_21490): peptidoglycan D,D-transpeptidase FtsI [K03587; EC 3.4.16.4]
